Gut microbiome atlas model msp_0617: Terpenoid backbone biosynthesis
Organism: unclassified Sutterellaceae (metagenomic species pangenome msp_0617)
15 reactions.
The model file names no subsystems; reactions are grouped by the subsystem or pathway that their identifiers have in BiGG, VMH, KEGG or MetaCyc, so a group may be only a fragment of its pathway.

1. (R)-Mevalonate:NAD+ oxidoreductase (CoA-acetylating) (rxn01500), EC 1.1.1.88
   2 NAD + CoA + Mevalonic acid ⇌ 2 NADH + 2 H+ + HMG-CoA  (cytosol)

2. ATP:(R)-5-phosphomevalonate phosphotransferase (rxn02322), EC 2.7.4.2
   ATP + 5-phosphomevalonate ⇌ ADP + 5-diphosphomevalonate  (cytosol)

3. ATP:(R)-5-diphosphomevalonate carboxy-lyase (dehydrating) (rxn00829), EC 4.1.1.33
   ATP + 5-diphosphomevalonate → ADP + Phosphate + CO2 + Isopentenyldiphosphate  (cytosol)

4. Isopentenyl-diphosphate delta3-delta2-isomerase (rxn00830), EC 5.3.3.2
   Isopentenyldiphosphate ⇌ DMAPP  (cytosol)

5. Dimethylallyl-diphosphate:isopentenyl-diphosphate (rxn01213), EC 2.5.1.1, 2.5.1.10, 2.5.1.29
   Isopentenyldiphosphate + DMAPP → PPi + Geranyldiphosphate  (cytosol)

6. Geranyl-diphosphate:isopentenyl-diphosphate geranyltrans-transferase (rxn01466), EC 2.5.1.1, 2.5.1.10, 2.5.1.29
   Isopentenyldiphosphate + Geranyldiphosphate → PPi + Farnesyldiphosphate  (cytosol)

7. decaprenyl synthase (rxn10785), EC 2.5.1.91
   7 Isopentenyldiphosphate + Farnesyldiphosphate → 7 PPi + all trans Decaprenyl diphosphate  (cytosol)

8. di-trans,poly-cis-Decaprenyl-diphosphate:isopentenyl-diphosphate (rxn04308), EC 2.5.1.31
   7 Isopentenyldiphosphate + trans,trans,cis-Geranylgeranyl diphosphate → 7 PPi + Bactoprenyl diphosphate  (cytosol)

9. CTP: 2-C-Methyl-D-erythritol 4-phosphate cytidylyltransferase (rxn03907), EC 2.7.7.60
   CTP + 2-C-methyl-D-erythritol4-phosphate ⇌ PPi + 4--cytidine5-diphospho-2-C-methyl-D-erythritol  (cytosol)

10. ATP: 4-(Cytidine 5'-diphospho)-2-C-methyl-D-erythritol (rxn03908), EC 2.7.1.148
   ATP + 4--cytidine5-diphospho-2-C-methyl-D-erythritol ⇌ ADP + 2-phospho-4--cytidine5-diphospho-2-C-methyl-D-erythritol  (cytosol)

11. 2-Phospho-4-(cytidine 5'-diphospho)-2-C-methyl-D-erythritol (rxn03910), EC 4.6.1.12
   CMP + 2-C-methyl-D-erythritol2-4-cyclodiphosphate → 2-phospho-4--cytidine5-diphospho-2-C-methyl-D-erythritol  (cytosol)

12. 1-Deoxy-D-xylulose-5-phosphate isomeroreductase (rxn03958), EC 1.1.1.267
   NADP + 2-C-methyl-D-erythritol4-phosphate ⇌ NADPH + H+ + 1-deoxy-D-xylulose5-phosphate  (cytosol)

13. (E)-4-hydroxy-3-methylbut-2-en-1-yl-diphosphate:oxidized ferredoxinoxidoreductase (hydrating) (rxn14070), EC 1.17.7.1
   2-C-methyl-D-erythritol2-4-cyclodiphosphate + 2 Reducedferredoxin ⇌ H2O + 1-Hydroxy-2-methyl-2-butenyl 4-diphosphate + 2 Oxidizedferredoxin  (cytosol)

14. isopentenyl-diphosphate:NAD(P)+ oxidoreductase (rxn04113), EC 1.17.1.2
   NADPH + H+ + 1-Hydroxy-2-methyl-2-butenyl 4-diphosphate → H2O + NADP + Isopentenyldiphosphate  (cytosol)

15. 1-hydroxy-2-methyl-2-(E)-butenyl 4-diphosphate reductase (dmpp) (rxn08352), EC 1.17.1.2
   NADH + H+ + 1-Hydroxy-2-methyl-2-butenyl 4-diphosphate → H2O + NAD + DMAPP  (cytosol)